# SCGB1A1
Organism: Sus scrofa

Receptors in cell-cell communication lists:
- CUBN (Cubilin): listed by ConnectomeDB2025; inferred from the human pair; PMID 11278724
- LRP2 (Low-density lipoprotein receptor-related protein 2): listed by ConnectomeDB2025; inferred from the human pair; PMID 11278724
- OBP2B: listed by ConnectomeDB2025; inferred from the human pair; PMID 16423471